A KEGG organism pathway
Organism: Streptomyces galilaeus (Prokaryotes > Bacteria > Actinomycetota > Streptomyces)
The steps and any description are KEGG's general ones. This genome's genes are matched to them by orthology.

[Reaction sequence 1]
(1) beta-D-Glucose 6-phosphate => D-Glucono-1,5-lactone 6-phosphate. beta-D-Glucose 6-phosphate + NADP+ <=> D-Glucono-1,5-lactone 6-phosphate + NADPH + H+ (R02736, EC 1.1.1.363, 1.1.1.49). Catalysed by glucose-6-phosphate 1-dehydrogenase: CP966_08350, CP966_30520. Alternatively: beta-D-Glucose 6-phosphate + NAD+ <=> D-Glucono-1,5-lactone 6-phosphate + NADH + H+ (R10907, EC 1.1.1.363). Catalysed by glucose-6-phosphate 1-dehydrogenase: CP966_08350, CP966_30520.
(2) D-Glucono-1,5-lactone 6-phosphate => 6-Phospho-D-gluconate. D-Glucono-1,5-lactone 6-phosphate + H2O <=> 6-Phospho-D-gluconate (R02035, EC 3.1.1.31). Catalysed by 6-phosphogluconolactonase: pgl (CP966_08360); 6-phosphogluconolactonase: CP966_32530.
(3) 6-Phospho-D-gluconate => D-Ribulose 5-phosphate. 6-Phospho-D-gluconate + NADP+ <=> D-Ribulose 5-phosphate + CO2 + NADPH + H+ (R01528, EC 1.1.1.44). Catalysed by 6-phosphogluconate dehydrogenase: gnd (CP966_18300), gnd (CP966_30505), gndA (CP966_31855), gndA (CP966_02100). Alternatively: 6-Phospho-D-gluconate + NAD+ <=> D-Ribulose 5-phosphate + CO2 + NADH + H+ (R10221, EC 1.1.1.343). Catalysed by 6-phosphogluconate dehydrogenase: gnd, gndA.
(4) D-Ribulose 5-phosphate <=> D-Xylulose 5-phosphate (R01529, EC 5.1.3.1). Catalysed by ribulose-phosphate 3-epimerase: rpe (CP966_05690).
(5) From the product of step 3: D-Ribulose 5-phosphate <=> D-Ribose 5-phosphate. D-Ribose 5-phosphate <=> D-Ribulose 5-phosphate (R01056, EC 5.3.1.6). Catalysed by ribose 5-phosphate isomerase B: CP966_01460, CP966_12300.
(6) D-Ribose 5-phosphate + D-Xylulose 5-phosphate <=> Sedoheptulose 7-phosphate + D-Glyceraldehyde 3-phosphate. Sedoheptulose 7-phosphate + D-Glyceraldehyde 3-phosphate <=> D-Ribose 5-phosphate + D-Xylulose 5-phosphate (R01641, EC 2.2.1.1). Catalysed by transketolase: CP966_08340, CP966_29835, CP966_30530.
(7) Sedoheptulose 7-phosphate + D-Glyceraldehyde 3-phosphate <=> D-Erythrose 4-phosphate + D-Fructose 6-phosphate (R08575, EC 2.2.1.2). Catalysed by transaldolase: tal (CP966_08345).
(8) D-Erythrose 4-phosphate + D-Xylulose 5-phosphate <=> D-Fructose 6-phosphate + D-Glyceraldehyde 3-phosphate. D-Fructose 6-phosphate + D-Glyceraldehyde 3-phosphate <=> D-Erythrose 4-phosphate + D-Xylulose 5-phosphate (R01067, EC 2.2.1.1). Catalysed by transketolase: CP966_08340, CP966_29835, CP966_30530.
(9) D-Fructose 6-phosphate <=> alpha-D-Glucose 6-phosphate. alpha-D-Glucose 6-phosphate <=> D-Fructose 6-phosphate (R13199, EC 5.3.1.9). Catalysed by glucose-6-phosphate isomerase: CP966_08410, CP966_30510.
(10) alpha-D-Glucose 6-phosphate <=> beta-D-Glucose 6-phosphate (R02739, EC 5.3.1.9). Catalysed by glucose-6-phosphate isomerase: CP966_08410, CP966_30510.

[Reaction sequence 2 (genes listed for only part of it)]
(1) D-Ribulose 5-phosphate + Formaldehyde <=> D-arabino-Hex-3-ulose 6-phosphate. Reaction R05338. No gene is listed for this step.
(2) D-arabino-Hex-3-ulose 6-phosphate <=> D-Fructose 6-phosphate. Reaction R05339. No gene is listed for this step.
(3) D-Fructose 6-phosphate => D-Fructose 1,6-bisphosphate. ATP + D-Fructose 6-phosphate <=> ADP + D-Fructose 1,6-bisphosphate (R00756, EC 2.7.1.11). Catalysed by ATP-dependent phosphofructokinase / diphosphate-dependent phosphofructokinase: CP966_09445, CP966_04430, CP966_25180.
(4) D-Fructose 1,6-bisphosphate <=> D-Glyceraldehyde 3-phosphate. D-Fructose 1,6-bisphosphate <=> Glycerone phosphate + D-Glyceraldehyde 3-phosphate (R01068, EC 4.1.2.13). Catalysed by fructose-bisphosphate aldolase, class II: CP966_19590, CP966_03120.

[Further reactions]
  2-Dehydro-3-deoxy-6-phospho-D-gluconate <=> D-Glyceraldehyde 3-phosphate + Pyruvate (R05605, EC 4.1.2.14). Catalysed by 2-dehydro-3-deoxyphosphogluconate aldolase / (4S)-4-hydroxy-2-oxoglutarate aldolase: eda (CP966_10345).
  D-Ribose 5-phosphate <=> 5-Phospho-alpha-D-ribose 1-diphosphate. ATP + D-Ribose 5-phosphate <=> AMP + 5-Phospho-alpha-D-ribose 1-diphosphate (R01049, EC 2.7.6.1). Catalysed by ribose-phosphate pyrophosphokinase: CP966_32605, CP966_14935.
  2-Dehydro-3-deoxy-D-gluconate => 2-Dehydro-3-deoxy-6-phospho-D-gluconate. ATP + 2-Dehydro-3-deoxy-D-gluconate <=> ADP + 2-Dehydro-3-deoxy-6-phospho-D-gluconate (R01541, EC 2.7.1.45). Catalysed by 2-dehydro-3-deoxygluconokinase: CP966_23295.
  D-Xylulose 5-phosphate => D-Glyceraldehyde 3-phosphate. D-Xylulose 5-phosphate + Orthophosphate <=> Acetyl phosphate + D-Glyceraldehyde 3-phosphate + H2O (R01621, EC 4.1.2.9). Catalysed by xylulose-5-phosphate/fructose-6-phosphate phosphoketolase: CP966_01455.
  D-Fructose 6-phosphate <=> D-Fructose 1,6-bisphosphate. Diphosphate + D-Fructose 6-phosphate <=> Orthophosphate + D-Fructose 1,6-bisphosphate (R00764, EC 2.7.1.90). Catalysed by ATP-dependent phosphofructokinase / diphosphate-dependent phosphofructokinase: CP966_09445, CP966_04430, CP966_25180.
  D-Fructose 1,6-bisphosphate => D-Fructose 6-phosphate. D-Fructose 1,6-bisphosphate + H2O <=> D-Fructose 6-phosphate + Orthophosphate (R00762, EC 3.1.3.11). Catalysed by fructose-1,6-bisphosphatase II: glpX (CP966_23600).
  alpha-D-Glucose 6-phosphate <=> beta-D-Fructose 6-phosphate (R02740, EC 5.3.1.9). Catalysed by glucose-6-phosphate isomerase: CP966_08410, CP966_30510.
  D-Gluconic acid => 6-Phospho-D-gluconate. ATP + D-Gluconic acid <=> ADP + 6-Phospho-D-gluconate (R01737, EC 2.7.1.12). Catalysed by gluconokinase: CP966_06905.
  D-Ribose <=> D-Ribose 5-phosphate. ATP + D-Ribose <=> ADP + D-Ribose 5-phosphate (R01051, EC 2.7.1.15). Catalysed by ribokinase: CP966_13025.
  alpha-D-Ribose 1-phosphate <=> D-Ribose 5-phosphate (R01057, EC 5.4.2.2). Catalysed by phosphoglucomutase: CP966_33445.
  2-Deoxy-D-ribose 5-phosphate <=> D-Glyceraldehyde 3-phosphate. 2-Deoxy-D-ribose 5-phosphate <=> D-Glyceraldehyde 3-phosphate + Acetaldehyde (R01066, EC 4.1.2.4). Catalysed by deoxyribose-phosphate aldolase: deoC (CP966_22925).
  Deoxyribose <=> 2-Deoxy-D-ribose 5-phosphate. 2-Deoxy-D-ribose 5-phosphate + ADP <=> Deoxyribose + ATP (R02750, EC 2.7.1.15). Catalysed by ribokinase: CP966_13025.

This pathway is Pentose phosphate pathway - Streptomyces galilaeus.
KEGG pathway sgal00030
Class: Metabolism > Carbohydrate metabolism

[Modules complete in this genome]
  Pentose phosphate pathway (Pentose phosphate cycle) (M00004)
  PRPP biosynthesis, ribose-5P => PRPP (M00005)
  Pentose phosphate pathway, oxidative phase, glucose-6P => ribulose-5P (M00006)
  Pentose phosphate pathway, non-oxidative phase, fructose-6P => ribose-5P (M00007)
